formaldehyde assimilation I (serine pathway) in Laminaria digitata
Subsystem of phaeogem Laminaria digitata MALE, a genome-scale metabolic model of Laminaria digitata. It holds 8 reactions and 61 genes.

- D-glycerate + ATP => 2-phospho-D-glycerate + ADP + H+ in the cytosol. glycerate kinase, encoded by (L_digitata_M_contig72183_1_1) or (L_digitata_M_contig109885_2_1) or (L_digitata_M_contig102346_1_1).
- 2-phospho-D-glycerate <=> phosphoenolpyruvate + H2O in the cytosol. 2-Phospho-D-glycerate hydro-lyase, encoded by (L_digitata_M_contig95407_2_1 and L_digitata_M_contig129931_1_1 and L_digitata_M_contig125984_1_1 and L_digitata_M_contig149529_2_1) or (L_digitata_M_contig2503_2_3) or (L_digitata_M_contig76136_1_1) or (L_digitata_M_contig75089_1_1 and L_digitata_M_contig105746_1_1 and L_digitata_M_contig127025_1_1) or (L_digitata_M_contig76136_1_1 and L_digitata_M_contig75089_1_1 and L_digitata_M_contig105746_1_1 and L_digitata_M_contig127025_1_1) or (L_digitata_M_contig75089_1_1 and L_digitata_M_contig127025_1_1) or (L_digitata_M_contig74459_1_1) or (L_digitata_M_contig105746_1_1) or (L_digitata_M_contig148859_1_1).
- phosphoenolpyruvate + hydrogencarbonate => phosphate + oxaloacetate in the cytosol. phosphoenolpyruvate carboxylase, encoded by (L_digitata_M_contig34352_1_1) or (L_digitata_M_contig12414_1_1) or (L_digitata_M_contig29632_4_1 and L_digitata_M_contig34352_1_1 and L_digitata_M_contig29632_2_1) or (L_digitata_M_contig29632_2_1) or (L_digitata_M_contig12414_1_1 and L_digitata_M_contig103690_1_1) or (L_digitata_M_contig29632_4_1) or (L_digitata_M_contig44724_1_1) or (L_digitata_M_contig87212_1_1) or (L_digitata_M_contig87389_2_1) or (L_digitata_M_contig122647_1_1).
- (S)-malate + NAD+ <=> oxaloacetate + NADH + H+ in the cytosol. (S)-malate:NAD+ oxidoreductase, encoded by (L_digitata_M_contig9072_1_2) or (L_digitata_M_contig923_1_1) or (L_digitata_M_contig644_1_1) or (L_digitata_M_contig39083_1_2) or (L_digitata_M_contig923_1_1 and L_digitata_M_contig9072_1_2) or (L_digitata_M_contig154811_1_1) or (L_digitata_M_contig62323_1_1) or (L_digitata_M_contig53769_2_1 and L_digitata_M_contig124582_1_1) or (L_digitata_M_contig14977_1_5) or (L_digitata_M_contig138865_1_1 and L_digitata_M_contig74371_1_1).
- 2-phospho-D-glycerate <=> 3-phospho-D-glycerate in the cytosol. 2-Phospho-D-glycerate 2,3-phosphomutase, encoded by (L_digitata_M_contig229_4_2) or (L_digitata_M_contig26921_4_1) or (L_digitata_M_contig27584_1_1) or (L_digitata_M_contig6551_1_1) or (L_digitata_M_contig101671_2_1) or (L_digitata_M_contig229_6_1) or (L_digitata_M_contig5570_6_1) or (L_digitata_M_contig24052_1_1) or (L_digitata_M_contig229_4_2 and L_digitata_M_contig229_6_1) or (L_digitata_M_contig229_8_1) or (L_digitata_M_contig133701_1_1) or (L_digitata_M_contig24052_1_1 and L_digitata_M_contig26921_4_1).
- L-serine + a tetrahydrofolate <=> glycine + a 5,10-methylenetetrahydrofolate + H2O in the cytosol. 5,10-Methylenetetrahydrofolate:glycine hydroxymethyltransferase, encoded by (L_digitata_M_contig9624_1_1) or (L_digitata_M_contig1892_1_2) or (L_digitata_M_contig101413_1_1 and L_digitata_M_contig48124_3_1 and L_digitata_M_contig126093_1_1 and L_digitata_M_contig108672_1_1 and L_digitata_M_contig33529_2_1 and L_digitata_M_contig79710_1_1 and L_digitata_M_contig131347_1_1 and L_digitata_M_contig9624_1_1) or (L_digitata_M_contig33529_2_1) or (L_digitata_M_contig131347_1_1) or (L_digitata_M_contig48124_3_1) or (L_digitata_M_contig101413_1_1 and L_digitata_M_contig48124_3_1 and L_digitata_M_contig126093_1_1 and L_digitata_M_contig108672_1_1 and L_digitata_M_contig33529_2_1 and L_digitata_M_contig79710_1_1 and L_digitata_M_contig131347_1_1) or (L_digitata_M_contig110087_1_1).
- D-glycerate + NAD(P)+ <=> hydroxypyruvate + NAD(P)H + H+ in the cytosol. D-Glycerate:NADP+ 2-oxidoreductase, encoded by (L_digitata_M_contig108163_1_1) or (L_digitata_M_contig104443_1_1 and L_digitata_M_contig73936_1_1 and L_digitata_M_contig143523_1_1) or (L_digitata_M_contig104443_1_1) or (L_digitata_M_contig118474_1_1) or (L_digitata_M_contig73936_1_1) or (L_digitata_M_contig26348_1_2) or (L_digitata_M_contig55275_1_1).
- formaldehyde + a tetrahydrofolate => a 5,10-methylenetetrahydrofolate + H2O in the cytosol. formaldehyde thf binding, no gene assigned.